Amino acid metabolism > biosynthesis > glutamate family > glutamate-derived amino acids > ornithine > N-acetylglutamate kinase
Olea europaea, MapMan bin assignment (PLAZA 5.0)

Identifier: 4.1.1.1.1.2
Parent bin: Amino acid metabolism > biosynthesis > glutamate family > glutamate-derived amino acids > ornithine

Genes assigned to this bin (2):
- Oeu019002.1
- Oeu048127.1
